Glyoxylate cycle in Alteromonas naphthalenivorans

Class: Carbohydrate metabolism. Proteins placed by automatic annotation (unreviewed entries).

Sub-pathway: (S)-malate from isocitrate
Step 2 of 2: malate synthase (EC 2.3.3.9). Genes: glcB (ambt_03715, F5ZAT3)
  glyoxylate + acetyl-CoA + H2O = (S)-malate + CoA + H(+) [RHEA:18181]
